# Folate biosynthesis - Clostridium baratii
KEGG pathway cbv00790
Organism: Clostridium baratii (Prokaryotes > Bacteria > Clostridia > Clostridium)
Derived from the reference map by orthology, which does not show that the pathway is active here.
Class: Metabolism > Metabolism of cofactors and vitamins

Tetrahydrofolate biosynthesis, GTP => THF (module M00126, partly present)
1. GTP => Formamidopyrimidine nucleoside triphosphate. GTP + H2O <=> Formamidopyrimidine nucleoside triphosphate (R00428, EC 3.5.4.16). Catalysed by GTP cyclohydrolase IA: folE (U729_1954).
2. Formamidopyrimidine nucleoside triphosphate => 2,5-Diaminopyrimidine nucleoside triphosphate. Formamidopyrimidine nucleoside triphosphate + H2O <=> 2,5-Diaminopyrimidine nucleoside triphosphate + Formate (R05046, EC 3.5.4.16). Catalysed by GTP cyclohydrolase IA: folE.
3. 2,5-Diaminopyrimidine nucleoside triphosphate <=> 2,5-Diamino-6-(5'-triphosphoryl-3',4'-trihydroxy-2'-oxopentyl)-amino-4-oxopyrimidine (R05048, EC 3.5.4.16). Catalysed by GTP cyclohydrolase IA: folE.
4. 2,5-Diamino-6-(5'-triphosphoryl-3',4'-trihydroxy-2'-oxopentyl)-amino-4-oxopyrimidine => 7,8-Dihydroneopterin 3'-triphosphate. 7,8-Dihydroneopterin 3'-triphosphate + H2O <=> 2,5-Diamino-6-(5'-triphosphoryl-3',4'-trihydroxy-2'-oxopentyl)-amino-4-oxopyrimidine (R04639, EC 3.5.4.16). Catalysed by GTP cyclohydrolase IA: folE.
5. 7,8-Dihydroneopterin 3'-triphosphate => Dihydroneopterin phosphate. Reaction R04638. No gene is listed for this step.
6. Dihydroneopterin phosphate => 7,8-Dihydroneopterin. Reaction R04621. No gene is listed for this step.
7. 7,8-Dihydroneopterin => 6-(Hydroxymethyl)-7,8-dihydropterin. 7,8-Dihydroneopterin <=> Glycolaldehyde + 6-(Hydroxymethyl)-7,8-dihydropterin (R03504, EC 4.1.2.25). Catalysed by dihydroneopterin aldolase / 2-amino-4-hydroxy-6-hydroxymethyldihydropteridine diphosphokinase: folB (U729_1957).
8. 6-(Hydroxymethyl)-7,8-dihydropterin => 6-Hydroxymethyl-7,8-dihydropterin diphosphate. ATP + 6-(Hydroxymethyl)-7,8-dihydropterin <=> AMP + 6-Hydroxymethyl-7,8-dihydropterin diphosphate (R03503, EC 2.7.6.3). Catalysed by dihydroneopterin aldolase / 2-amino-4-hydroxy-6-hydroxymethyldihydropteridine diphosphokinase: folB.
9. From the product of step 7: 6-(Hydroxymethyl)-7,8-dihydropterin => Dihydropteroate. 6-(Hydroxymethyl)-7,8-dihydropterin + 4-Aminobenzoate <=> Dihydropteroate + H2O (R03066, EC 2.5.1.15). Catalysed by dihydropteroate synthase: folP (U729_1956).
10. From the product of step 8: 6-Hydroxymethyl-7,8-dihydropterin diphosphate => Dihydropteroate. 6-Hydroxymethyl-7,8-dihydropterin diphosphate + 4-Aminobenzoate <=> Diphosphate + Dihydropteroate (R03067, EC 2.5.1.15). Catalysed by dihydropteroate synthase: folP.
11. Dihydropteroate => Dihydrofolate. ATP + Dihydropteroate + L-Glutamate <=> ADP + Orthophosphate + Dihydrofolate (R02237, EC 6.3.2.12, 6.3.2.17). Catalysed by dihydrofolate synthase / folylpolyglutamate synthase: folC (U729_2923).
12. Dihydrofolate <=> Tetrahydrofolate. Tetrahydrofolate + NAD+ <=> Dihydrofolate + NADH + H+ (R00936, EC 1.5.1.3). Catalysed by dihydrofolate reductase: U729_942. Alternatively: Tetrahydrofolate + NADP+ <=> Dihydrofolate + NADPH + H+ (R00939, EC 1.5.1.3). Catalysed by dihydrofolate reductase: U729_942.

Molybdenum cofactor biosynthesis, GTP => molybdenum cofactor (module M00880, partly present)
1. GTP => (8S)-3',8-Cyclo-7,8-dihydroguanosine 5'-triphosphate. GTP + S-Adenosyl-L-methionine + Reduced acceptor <=> (8S)-3',8-Cyclo-7,8-dihydroguanosine 5'-triphosphate + 5'-Deoxyadenosine + L-Methionine + Acceptor (R09394, EC 4.1.99.22). Catalysed by GTP 3',8-cyclase: moaA (U729_1828).
2. (8S)-3',8-Cyclo-7,8-dihydroguanosine 5'-triphosphate => Precursor Z. (8S)-3',8-Cyclo-7,8-dihydroguanosine 5'-triphosphate + H2O <=> Precursor Z + Diphosphate (R11372, EC 4.6.1.17). Catalysed by cyclic pyranopterin monophosphate synthase: moaC (U729_1827).
3. Precursor Z => Molybdopterin. Reaction R09395. No gene is listed for this step.
4. Molybdopterin => Adenylated molybdopterin. ATP + Molybdopterin <=> Diphosphate + Adenylated molybdopterin (R09726, EC 2.7.7.75). Catalysed by molybdopterin adenylyltransferase: U729_1823.
5. Adenylated molybdopterin => Molybdoenzyme molybdenum cofactor. Adenylated molybdopterin + Molybdate <=> Molybdoenzyme molybdenum cofactor + AMP + H2O (R09735, EC 2.10.1.1). Catalysed by molybdopterin molybdotransferase: U729_1820.

Further reactions
- 4-(beta-D-Ribofuranosyl)aniline 5'-phosphate + 6-Hydroxymethyl-7,8-dihydropterin diphosphate => N-[(7,8-Dihydropterin-6-yl)methyl]-4-(beta-D-ribofuranosyl)aniline 5'-phosphate. 6-Hydroxymethyl-7,8-dihydropterin diphosphate + 4-(beta-D-Ribofuranosyl)aniline 5'-phosphate <=> N-[(7,8-Dihydropterin-6-yl)methyl]-4-(beta-D-ribofuranosyl)aniline 5'-phosphate + Diphosphate (R10339, EC 2.5.1.105). Catalysed by 7,8-dihydropterin-6-yl-methyl-4-(beta-D-ribofuranosyl)aminobenzene 5'-phosphate synthase: U729_2526.
- Dihydrofolate <=> Folate. Dihydrofolate + NAD+ <=> Folate + NADH + H+ (R02235, EC 1.5.1.3). Catalysed by dihydrofolate reductase: U729_942.
- Folate => Tetrahydrofolate. Tetrahydrofolate + 2 NAD+ <=> Folate + 2 NADH + 2 H+ (R00937, EC 1.5.1.3). Catalysed by dihydrofolate reductase: U729_942.
- Tetrahydrofolate <=> THF-L-glutamate. ATP + Tetrahydrofolate + L-Glutamate <=> ADP + Orthophosphate + THF-L-glutamate (R00942, EC 6.3.2.17). Catalysed by dihydrofolate synthase / folylpolyglutamate synthase: folC.
- Folate => Tetrahydrofolate. Tetrahydrofolate + 2 NADP+ <=> Folate + 2 NADPH + 2 H+ (R00940, EC 1.5.1.3). Catalysed by dihydrofolate reductase: U729_942.
- Dihydrofolate <=> Folate. Dihydrofolate + NADP+ <=> Folate + NADPH + H+ (R02236, EC 1.5.1.3). Catalysed by dihydrofolate reductase: U729_942.
- 7,8-Dihydrobiopterin => Tetrahydrobiopterin. Tetrahydrobiopterin + NADP+ <=> 7,8-Dihydrobiopterin + NADPH + H+ (R11765, EC 1.5.1.3). Catalysed by dihydrofolate reductase: U729_942.
- Molybdoenzyme molybdenum cofactor => Guanylyl molybdenum cofactor. Molybdoenzyme molybdenum cofactor + GTP <=> Guanylyl molybdenum cofactor + Diphosphate (R11581, EC 2.7.7.77). Catalysed by molybdenum cofactor guanylyltransferase: U729_1821.
- Chorismate => 4-Amino-4-deoxychorismate. Chorismate + L-Glutamine <=> 4-Amino-4-deoxychorismate + L-Glutamate (R01716, EC 2.6.1.85). Catalysed by para-aminobenzoate synthetase component II: U729_1951; para-aminobenzoate synthetase component I: pabB (U729_1952).
- 4-Amino-4-deoxychorismate => 4-Aminobenzoate. 4-Amino-4-deoxychorismate <=> 4-Aminobenzoate + Pyruvate (R05553, EC 4.1.3.38). Catalysed by 4-amino-4-deoxychorismate lyase: U729_1953.
- THF-polyglutamate <=> THF-polyglutamate. ATP + THF-polyglutamate(n) + L-Glutamate <=> ADP + Orthophosphate + THF-polyglutamate(n+1) (R04241, EC 6.3.2.17). Catalysed by dihydrofolate synthase / folylpolyglutamate synthase: folC.

Compounds on the reference map, across all species
GTP; Tetrahydrofolate; 5-Phospho-alpha-D-ribose 1-diphosphate; 4-Hydroxybenzoate; Chorismate; Glycolaldehyde; Dihydrobiopterin; Tetrahydrobiopterin; Dihydrofolate; Folate; 4-Aminobenzoate; Sepiapterin; Dihydropteroate; 5,6,7,8-Tetrahydromethanopterin; 6-(Hydroxymethyl)-7,8-dihydropterin; 2,5-Diamino-6-(5-phospho-D-ribosylamino)pyrimidin-4(3H)-one; Pyrimidodiazepine; 7,8-Dihydrobiopterin; THF-polyglutamate; 6-Pyruvoyltetrahydropterin; 6-Lactoyl-5,6,7,8-tetrahydropterin; 6-Hydroxymethyl-7,8-dihydropterin diphosphate; 7,8-Dihydroneopterin; 7,8-Dihydroneopterin 3'-triphosphate; Formamidopyrimidine nucleoside triphosphate; 2,5-Diaminopyrimidine nucleoside triphosphate; Molybdopterin; Dihydroneopterin phosphate; Neopterin; 7,8-Dihydromethanopterin; 2,5-Diamino-6-(5'-triphosphoryl-3',4'-trihydroxy-2'-oxopentyl)-amino-4-oxopyrimidine; Biopterin; THF-L-glutamate; 4-Amino-4-deoxychorismate; 4a-Hydroxytetrahydrobiopterin; 7-Cyano-7-carbaguanine; 7-Aminomethyl-7-carbaguanine; Molybdoenzyme molybdenum cofactor; Precursor Z; Tetrahydrosarcinapterin; Adenylated molybdopterin; Guanylyl molybdenum cofactor; 6-Carboxy-5,6,7,8-tetrahydropterin; 7-Carboxy-7-carbaguanine; L-threo-Tetrahydrobiopterin; 4-(beta-D-Ribofuranosyl)aniline 5'-phosphate; N-[(7,8-Dihydropterin-6-yl)methyl]-4-(beta-D-ribofuranosyl)aniline 5'-phosphate; 7,8-Dihydroneopterin 2'-phosphate; 7,8-Dihydroneopterin 2',3'-cyclic phosphate; 5,6,7,8-Tetrahydromonapterin; 7,8-Dihydromonapterin; 7,8-Dihydroxanthopterin; 7,8-Dihydromonapterin 3'-triphosphate; 4-(beta-D-Ribofuranosyl)phenol 5'-phosphate; (8S)-3',8-Cyclo-7,8-dihydroguanosine 5'-triphosphate; Cytidylyl molybdenum cofactor; Thio-molybdenum cofactor; 6-(1'-Hydroxy-2'-oxopropyl)-tetrahydropterin

Related pathways
- Purine metabolism; Benzoate degradation; Phenylalanine, tyrosine and tryptophan biosynthesis; One carbon pool by folate; Methane metabolism
